Isoprenoid biosynthesis in Thalassomonas viridans XOM25

Genome GCF_000948985.2 (Gammaproteobacteria); 10 of 18 orthologous groups present.

- GlpA, Glycerol-3-phosphate dehydrogenase (COG0578; EC 1.1.5.3): SG34_RS02925 (WP_044838220.1, 512 aa), SG34_RS29880 (WP_053047147.1, 563 aa)
- GpsA, Glycerol-3-phosphate dehydrogenase (COG0240; EC 1.1.1.94): SG34_RS27530 (WP_044840063.1, 335 aa)
- PksG, 3-hydroxy-3-methylglutaryl CoA synthase (COG3425; EC 2.3.3.10): SG34_RS03870 (WP_044837712.1, 397 aa)
- Dxr, 1-deoxy-D-xylulose 5-phosphate reductoisomerase (COG0743; EC 1.1.1.267): SG34_RS08600 (WP_044841464.1, 408 aa)
- IspA, Geranylgeranyl pyrophosphate synthase (COG0142; EC 2.5.1.10): SG34_RS06105 (WP_044839449.1, 297 aa), SG34_RS27080 (WP_044841222.1, 323 aa)
- IspD, 2-C-methyl-D-erythritol 4-phosphate cytidylyltransferase (COG1211; EC 2.7.7.60): SG34_RS05600 (WP_044837744.1, 239 aa)
- IspE, 4-diphosphocytidyl-2-C-methyl-D-erythritol 2-phosphate synthase (COG1947; EC 2.7.1.148): SG34_RS08395 (WP_044839330.1, 295 aa)
- IspF, 2-C-methyl-D-erythritol 2,4-cyclodiphosphate synthase (COG0245; EC 4.6.1.12): SG34_RS05605 (WP_044837745.1, 157 aa)
- IspG, 4-hydroxy-3-methylbut-2-enyl diphosphate synthase IspG/GcpE (COG0821; EC 1.17.7.1;EC 1.17.7.3): SG34_RS04830 (WP_044840410.1, 372 aa)
- IspH, 4-Hydroxy-3-methylbut-2-enyl diphosphate reductase IspH (COG0761; EC 1.17.7.4): SG34_RS06575 (WP_044842036.1, 309 aa)
Not found in this genome: DAK1 (COG2376), GldA (COG0371), HMG1 (COG1257), ERG12 (COG1577), ERG8 (COG3890), MVD1 (COG3407), Idi (COG1443), LldD (COG1304)
